Histidine metabolism in Raineyella antarctica LZ 22
Subsystem of EMBL GEMs Raineyella antarctica LZ 22, a genome-scale metabolic model of Raineyella antarctica LZ 22. It holds 10 reactions and 11 genes.
The model file names no subsystems; reactions are grouped by the subsystem or pathway that their identifiers have in BiGG, VMH, KEGG or MetaCyc, so a group may be only a fragment of its pathway.

1. Phosphoribosylpyrophosphate synthetase (PRPPS), EC 2.7.6.1
   ATP + Alpha-D-Ribose 5-phosphate ⇌ AMP + H+ + 5-Phospho-alpha-D-ribose 1-diphosphate  (cytosol)
   Genes: WP_092605435.1

2. ATP phosphoribosyltransferase (ATPPRT), EC 2.4.2.17
   ATP + 5-Phospho-alpha-D-ribose 1-diphosphate → Diphosphate + 1-(5-Phosphoribosyl)-ATP  (cytosol)
   Genes: WP_092611876.1

3. Phosphoribosyl-ATP pyrophosphatase (PRATPP), EC 3.6.1.31
   H2O + 1-(5-Phosphoribosyl)-ATP → H+ + Diphosphate + 1-(5-Phosphoribosyl)-AMP  (cytosol)
   Genes: WP_092611775.1

4. Phosphoribosyl-AMP cyclohydrolase (PRAMPC), EC 3.5.4.19
   H2O + 1-(5-Phosphoribosyl)-AMP → 1-(5-Phosphoribosyl)-5-[(5-phosphoribosylamino)methylideneamino]imidazole-4-carboxamide  (cytosol)
   Genes: WP_092609406.1

5. 1-(5-phosphoribosyl)-5-[(5-phosphoribosylamino)methylideneamino)imidazole-4-carboxamide isomerase (PRMICI), EC 5.3.1.16
   1-(5-Phosphoribosyl)-5-[(5-phosphoribosylamino)methylideneamino]imidazole-4-carboxamide ⇌ 5-[(5-phospho-1-deoxyribulos-1-ylamino)methylideneamino]-1-(5-phosphoribosyl)imidazole-4-carboxamide  (cytosol)
   Genes: WP_092609353.1

6. Imidazole-glycerol-3-phosphate synthase (IG3PS), EC 4.1.3.-
   L-Glutamine + 5-[(5-phospho-1-deoxyribulos-1-ylamino)methylideneamino]-1-(5-phosphoribosyl)imidazole-4-carboxamide → 5-Amino-1-(5-Phospho-D-ribosyl)imidazole-4-carboxamide + D-erythro-1-(Imidazol-4-yl)glycerol 3-phosphate + L-Glutamate + H+  (cytosol)
   Genes: WP_092609143.1

7. Imidazoleglycerol-phosphate dehydratase (IGPDH), EC 4.2.1.19
   D-erythro-1-(Imidazol-4-yl)glycerol 3-phosphate → H2O + 3-(Imidazol-4-yl)-2-oxopropyl phosphate  (cytosol)
   Genes: WP_092610172.1

8. Histidinol-phosphate transaminase (HSTPT), EC 2.6.1.9
   L-Glutamate + 3-(Imidazol-4-yl)-2-oxopropyl phosphate → 2-Oxoglutarate + L-Histidinol phosphate  (cytosol)
   Genes: WP_092606074.1 or WP_092610175.1

9. Histidinol-phosphatase (HISTP), EC 3.1.3.15
   H2O + L-Histidinol phosphate → L-Histidinol + Phosphate  (cytosol)
   Genes: WP_092609600.1

10. Histidinol dehydrogenase (HISTD), EC 1.1.1.23
   H2O + L-Histidinol + 2 Nicotinamide adenine dinucleotide → 3 H+ + L-Histidine + 2 Nicotinamide adenine dinucleotide - reduced  (cytosol)
   Genes: WP_092610178.1